A KEGG organism pathway
Organism: Hibiscus syriacus (Rose-of-Sharon) (Eukaryotes > Plants > Eudicots > Mallow family) (part 2 of 2)
Derived from the reference map by orthology, which does not show that the pathway is active here.

Genes:
120186557: 50S ribosomal protein L7/L12-like [K02935]
120187926: 50S ribosomal protein L12, chloroplastic-like [K02935]
120196630: 50S ribosomal protein L7/L12-like [K02935]
120207300: 50S ribosomal protein L12, chloroplastic-like [K02935]
120212310: 50S ribosomal protein L7/L12-like [K02935]
120117244: 60S ribosomal protein L7a-2-like [K02936]
120124716: 60S ribosomal protein L7a-2-like [K02936]
120135839: 60S ribosomal protein L7a-2-like [K02936]
120140139: 60S ribosomal protein L7a-2 [K02936]
120149319: 60S ribosomal protein L7a-2-like [K02936]
120172191: 60S ribosomal protein L7a-2-like [K02936]
120174303: 60S ribosomal protein L7a-2-like isoform X1 [K02936]
120184981: 60S ribosomal protein L7a-2-like [K02936]
120203011: 60S ribosomal protein L7a-2-like [K02936]
120207710: 60S ribosomal protein L7a-2-like [K02936]
120129787: 60S ribosomal protein L7-4-like [K02937]
120143466: 60S ribosomal protein L7-2-like isoform X1 [K02937]
120150462: 60S ribosomal protein L7-2-like [K02937]
120155495: 60S ribosomal protein L7-4-like [K02937]
120156111: 60S ribosomal protein L7-1-like [K02937]
120161776: 60S ribosomal protein L7-2 [K02937]
120165760: 60S ribosomal protein L7-4-like [K02937]
120180695: 60S ribosomal protein L7-2-like [K02937]
120182348: 60S ribosomal protein L7-1-like [K02937]
120184367: 60S ribosomal protein L7-2-like [K02937]
120186141: 60S ribosomal protein L7-1-like [K02937]
120191375: LOW QUALITY PROTEIN: 60S ribosomal protein L7 1-like [K02937]
120199233: 60S ribosomal protein L7-4 [K02937]
120213146: 60S ribosomal protein L7-1-like isoform X1 [K02937]
120217939: 60S ribosomal protein L7-1-like [K02937]
120125494: 60S ribosomal protein L8-3-like [K02938]
120126915: 60S ribosomal protein L8-3-like [K02938]
120137699: 60S ribosomal protein L8-3-like [K02938]
120139279: 60S ribosomal protein L8-3-like [K02938]
120159595: 60S ribosomal protein L8-3-like [K02938]
120166777: 60S ribosomal protein L8-3-like [K02938]
120169829: 60S ribosomal protein L8-3-like [K02938]
120177096: 60S ribosomal protein L8-3 [K02938]
120183829: 60S ribosomal protein L8-3-like [K02938]
120185732: 60S ribosomal protein L8-3-like [K02938]
120195345: 60S ribosomal protein L8-like [K02938]
120196914: 60S ribosomal protein L8-3-like [K02938]
120131946: 50S ribosomal protein L9, chloroplastic-like [K02939]
120148312: 50S ribosomal protein L9, chloroplastic-like [K02939]
120157829: 50S ribosomal protein L9-like [K02939]
120180171: 50S ribosomal protein L9, chloroplastic-like [K02939]
120207961: LOW QUALITY PROTEIN: 50S ribosomal protein L9-like [K02939]
120120364: 60S ribosomal protein L9-like [K02940]
120132482: 60S ribosomal protein L9 [K02940]
120140404: 60S ribosomal protein L9-like [K02940]
120155163: 60S ribosomal protein L9-like [K02940]
120158573: 60S ribosomal protein L9-like [K02940]
120162696: 60S ribosomal protein L9-like [K02940]
120172137: 60S ribosomal protein L9-1-like [K02940]
120185971: 60S ribosomal protein L9 [K02940]
120200145: 60S ribosomal protein L9-like [K02940]
120116797: 60S acidic ribosomal protein P0-like [K02941]
120124591: 60S acidic ribosomal protein P0-3-like [K02941]
120138666: 60S acidic ribosomal protein P0 [K02941]
120151302: 60S acidic ribosomal protein P0-like [K02941]
120161974: 60S acidic ribosomal protein P0-like [K02941]
120120209: 60S acidic ribosomal protein P1-3-like [K02942]
120136354: 60S acidic ribosomal protein P1-like [K02942]
120136668: 60S acidic ribosomal protein P1-1-like [K02942]
120139344: 60S acidic ribosomal protein P1-like [K02942]
120145813: 60S acidic ribosomal protein P1-like [K02942]
120165239: 60S acidic ribosomal protein P1-1-like [K02942]
120165534: 60S acidic ribosomal protein P1-like [K02942]
120171776: 60S acidic ribosomal protein P1-like [K02942]
120172441: 60S acidic ribosomal protein P1-like [K02942]
120173685: 60S acidic ribosomal protein P1-1-like [K02942]
120188615: 60S acidic ribosomal protein P1-like [K02942]
120188645: 60S acidic ribosomal protein P1-like [K02942]
120192031: 60S acidic ribosomal protein P1-like [K02942]
120198281: 60S acidic ribosomal protein P1-like [K02942]
120207117: 60S acidic ribosomal protein P1-like [K02942]
120208046: 60S acidic ribosomal protein P1-like [K02942]
120209035: 60S acidic ribosomal protein P1-like [K02942]
120116351: 60S acidic ribosomal protein P2B-like [K02943]
120132222: 60S acidic ribosomal protein P2-1-like [K02943]
120132373: 60S acidic ribosomal protein P2-1-like [K02943]
120136618: 60S acidic ribosomal protein P2A-like [K02943]
120145723: 60S acidic ribosomal protein P2A-like [K02943]
120148276: 60S acidic ribosomal protein P2-4-like [K02943]
120150599: 60S acidic ribosomal protein P2-2-like [K02943]
120157003: 60S acidic ribosomal protein P2-1-like [K02943]
120160494: 60S acidic ribosomal protein P2-1-like [K02943]
120170264: 60S acidic ribosomal protein P2-2-like [K02943]
120170265: 60S acidic ribosomal protein P2B-like [K02943]
120171242: 60S acidic ribosomal protein P2A-like [K02943]
120179537: 60S acidic ribosomal protein P2-1-like [K02943]
120180980: 60S acidic ribosomal protein P2A-like [K02943]
120189399: 60S acidic ribosomal protein P2B-like [K02943]
120189400: 60S acidic ribosomal protein P2B-like [K02943]
120193851: 60S acidic ribosomal protein P2-1-like [K02943]
120195654: 60S acidic ribosomal protein P2-2-like [K02943]
120211662: 60S acidic ribosomal protein P2A-like [K02943]
120211664: 60S acidic ribosomal protein P2A-like [K02943]
120212058: 60S acidic ribosomal protein P2-1-like [K02943]
120114952: 30S ribosomal protein S1, chloroplastic-like [K02945]
120127784: 30S ribosomal protein S1, chloroplastic-like [K02945]
120158566: 30S ribosomal protein S1, chloroplastic-like [K02945]
120206863: protein PIGMENT DEFECTIVE 338, chloroplastic [K02945]
120154730: 30S ribosomal protein S10, chloroplastic-like [K02946]
120163433: 30S ribosomal protein S10, chloroplastic-like isoform X1 [K02946]
120163897: 30S ribosomal protein S10, chloroplastic-like [K02946]
120167181: 30S ribosomal protein S10, chloroplastic-like [K02946]
120178692: 30S ribosomal protein S10, chloroplastic-like [K02946]
120117439: 40S ribosomal protein S10-2-like [K02947]
120123608: 40S ribosomal protein S10-2-like [K02947]
120124904: 40S ribosomal protein S10-1-like [K02947]
120140059: 40S ribosomal protein S10-1-like [K02947]
120147790: 40S ribosomal protein S10-1-like [K02947]
120162985: 40S ribosomal protein S10-1-like [K02947]
120166908: 40S ribosomal protein S10-2-like isoform X1 [K02947]
120171993: 40S ribosomal protein S10-2-like [K02947]
120191688: 40S ribosomal protein S10-2-like [K02947]
120198760: 40S ribosomal protein S10-2-like [K02947]
120202609: 40S ribosomal protein S10-2-like [K02947]
120206696: 40S ribosomal protein S10-2-like [K02947]
120214322: 40S ribosomal protein S10-2-like [K02947]
rps11 (24143738): ribosomal protein S11 [K02948]
120117537: 40S ribosomal protein S11 isoform X1 [K02949]
120136851: 40S ribosomal protein S11-like [K02949]
120144980: 40S ribosomal protein S11 [K02949]
120144981: 40S ribosomal protein S11 [K02949]
120150368: 40S ribosomal protein S11 [K02949]
120161399: 40S ribosomal protein S11-like [K02949]
120164670: 40S ribosomal protein S11-like [K02949]
120165532: 40S ribosomal protein S11-like [K02949]
120172401: 40S ribosomal protein S11-2-like [K02949]
120179312: 40S ribosomal protein S11-like [K02949]
120197276: 40S ribosomal protein S11-like [K02949]
120201340: 40S ribosomal protein S11-like [K02949]
120202169: 40S ribosomal protein S11-like [K02949]
120218086: 30S ribosomal protein S12, chloroplastic [K02950]
rps12 (24143730): ribosomal protein S12 [K02950]
rps12 (24143784): ribosomal protein S12 [K02950]
120117673: 40S ribosomal protein S12-2-like [K02951]
120161563: 40S ribosomal protein S12-2-like [K02951]
120169234: 40S ribosomal protein S12-2-like [K02951]
120183744: 40S ribosomal protein S12-like [K02951]
120206354: 40S ribosomal protein S12-like [K02951]
120218707: 40S ribosomal protein S12-like [K02951]
120125313: small ribosomal subunit protein S13, mitochondrial-like [K02952]
120155990: 30S ribosomal protein S13, chloroplastic-like [K02952]
120169422: small ribosomal subunit protein S13, mitochondrial-like [K02952]
120203106: 30S ribosomal protein S13, chloroplastic-like [K02952]
120218589: 30S ribosomal protein S13, chloroplastic-like [K02952]
120118429: 40S ribosomal protein S13-like [K02953]
120128716: 40S ribosomal protein S13-like [K02953]
120129600: 40S ribosomal protein S13-like isoform X1 [K02953]
120135075: 40S ribosomal protein S13 [K02953]
120136696: 40S ribosomal protein S13-like [K02953]
120141090: 40S ribosomal protein S13-like [K02953]
120157894: 40S ribosomal protein S13 [K02953]
120170260: 40S ribosomal protein S13 [K02953]
120172486: 40S ribosomal protein S13-like [K02953]
120181914: 40S ribosomal protein S13 [K02953]
120184119: 40S ribosomal protein S13-like [K02953]
120186631: 40S ribosomal protein S13-like [K02953]
120188840: 40S ribosomal protein S13 [K02953]
120204616: 40S ribosomal protein S13 [K02953]
120208349: 40S ribosomal protein S13-like [K02953]
120151488: ribosomal protein S14, mitochondrial-like isoform X1 [K02954]
120178083: ribosomal protein S14, mitochondrial-like [K02954]
rps14 (24143775): ribosomal protein S14 [K02954]
120116711: 40S ribosomal protein S14-like [K02955]
120143024: 40S ribosomal protein S14-like [K02955]
120146576: 40S ribosomal protein S14-like [K02955]
120153870: 40S ribosomal protein S14-like isoform X1 [K02955]
120153871: 40S ribosomal protein S14-like [K02955]
120158117: 40S ribosomal protein S14-like [K02955]
120159874: 40S ribosomal protein S14-like [K02955]
120181755: 40S ribosomal protein S14-like [K02955]
120187994: 40S ribosomal protein S14-like [K02955]
120188068: 40S ribosomal protein S14-like [K02955]
120189212: 40S ribosomal protein S14-like [K02955]
120200379: 40S ribosomal protein S14 [K02955]
120214457: 40S ribosomal protein S14-like [K02955]
rps15 (24143748): ribosomal protein S15 [K02956]
120119294: 40S ribosomal protein S15a-1-like [K02957]
120128705: 40S ribosomal protein S15a-1 [K02957]
120134142: 40S ribosomal protein S15a-1-like [K02957]
120148288: 40S ribosomal protein S15a-1-like isoform X1 [K02957]
120153682: 40S ribosomal protein S15a-1 [K02957]
120156176: 40S ribosomal protein S15a-1-like [K02957]
120156890: 40S ribosomal protein S15a-2-like [K02957]
120161765: 40S ribosomal protein S15a-1-like [K02957]
120161860: 40S ribosomal protein S15a-1-like [K02957]
120166544: 40S ribosomal protein S15a-5-like [K02957]
120174649: 40S ribosomal protein S15a-1-like [K02957]
120174958: 40S ribosomal protein S15a-1-like [K02957]
120207343: 40S ribosomal protein S15a-5 [K02957]
120213206: 40S ribosomal protein S15a-1-like [K02957]
120218677: 40S ribosomal protein S15a-5-like [K02957]
120121195: 40S ribosomal protein S15-like [K02958]
120127179: 40S ribosomal protein S15-4-like [K02958]
120134953: 40S ribosomal protein S15-4-like isoform X1 [K02958]
120144690: 40S ribosomal protein S15-4-like [K02958]
120145714: 40S ribosomal protein S15-4-like [K02958]
120151414: 40S ribosomal protein S15-4-like [K02958]
120152019: 40S ribosomal protein S15 [K02958]
120152923: 40S ribosomal protein S15-4-like isoform X1 [K02958]
120163771: 40S ribosomal protein S15-4-like [K02958]
120164042: 40S ribosomal protein S15-4-like [K02958]
120172744: 40S ribosomal protein S15-4-like [K02958]
120175262: 40S ribosomal protein S15-4-like [K02958]
120177720: 40S ribosomal protein S15-4-like [K02958]
120177799: 40S ribosomal protein S15-like [K02958]
120177862: 40S ribosomal protein S15-like [K02958]
120178323: 40S ribosomal protein S15-like [K02958]
120188632: 40S ribosomal protein S15-4-like [K02958]
120198746: 40S ribosomal protein S15-4 isoform X1 [K02958]
120199026: 40S ribosomal protein S15-4-like [K02958]
120212640: 40S ribosomal protein S15-4-like [K02958]
120213578: 40S ribosomal protein S15-4-like [K02958]
120218281: 40S ribosomal protein S15-4-like [K02958]
120132136: 30S ribosomal protein S16-2, chloroplastic/mitochondrial-like [K02959]
120207686: 30S ribosomal protein S16-2, chloroplastic/mitochondrial-like [K02959]
rps16 (24143688): ribosomal protein S16 [K02959]
120134772: 40S ribosomal protein S16-like [K02960]
120144518: 40S ribosomal protein S16-like [K02960]
120151604: 40S ribosomal protein S16-like [K02960]
120171475: 40S ribosomal protein S16 [K02960]
120175632: 40S ribosomal protein S16 [K02960]
120178117: 40S ribosomal protein S16-like [K02960]
120179390: 40S ribosomal protein S16-like [K02960]
120207629: 40S ribosomal protein S16-like [K02960]
120211216: 40S ribosomal protein S16-like [K02960]
120135966: 30S ribosomal protein S17, chloroplastic-like [K02961]
120154455: 30S ribosomal protein S17-like [K02961]
120157654: 30S ribosomal protein S17-like [K02961]
120180718: 30S ribosomal protein S17-like [K02961]
120190764: 30S ribosomal protein S17, chloroplastic-like [K02961]
120193989: 30S ribosomal protein S17, chloroplastic-like [K02961]
120207949: 30S ribosomal protein S17-like [K02961]
120122976: 40S ribosomal protein S17-like [K02962]
120123649: 40S ribosomal protein S17 [K02962]
120125413: 40S ribosomal protein S17-like [K02962]
120136551: 40S ribosomal protein S17-like [K02962]
120138460: 40S ribosomal protein S17-4-like [K02962]
120140217: 40S ribosomal protein S17-like [K02962]
120167837: 40S ribosomal protein S17-like [K02962]
120172021: 40S ribosomal protein S17-like [K02962]
120185866: 40S ribosomal protein S17-like [K02962]
120207255: 40S ribosomal protein S17-4-like [K02962]
120210164: 40S ribosomal protein S17-like [K02962]
120212894: 40S ribosomal protein S17-like [K02962]
120214397: 40S ribosomal protein S17-like [K02962]
rps18 (24143728): ribosomal protein S18 [K02963]
120130071: 40S ribosomal protein S18 [K02964]
120155780: 40S ribosomal protein S18-like [K02964]
120157687: 40S ribosomal protein S18-like [K02964]
120180456: 40S ribosomal protein S18-like [K02964]
120199066: 40S ribosomal protein S18-like isoform X1 [K02964]
120206825: 40S ribosomal protein S18-like [K02964]
120218525: 40S ribosomal protein S18-like [K02964]
120177916: ribosomal protein S19, mitochondrial-like isoform X1 [K02965]
rps19 (24143745): ribosomal protein S19 [K02965]
120121725: 40S ribosomal protein S19-3-like [K02966]
120126620: 40S ribosomal protein S19-3-like [K02966]
120133754: 40S ribosomal protein S19-3-like [K02966]
120145034: 40S ribosomal protein S19-3 [K02966]
120153897: 40S ribosomal protein S19-3-like [K02966]
120160766: 40S ribosomal protein S19-3-like [K02966]
120161862: 40S ribosomal protein S19-3-like [K02966]
120177591: 40S ribosomal protein S19-3-like [K02966]
120178949: 40S ribosomal protein S19-3-like [K02966]
120187941: 40S ribosomal protein S19-3-like [K02966]
120197862: 40S ribosomal protein S19-3-like [K02966]
120199843: 40S ribosomal protein S19-3-like [K02966]
rps2 (24143695): ribosomal protein S2 [K02967]
120121408: 30S ribosomal protein S20, chloroplastic-like [K02968]
120122675: 30S ribosomal protein S20, chloroplastic-like [K02968]
120143402: 30S ribosomal protein S20, chloroplastic-like isoform X1 [K02968]
120219458: 30S ribosomal protein S20, chloroplastic-like isoform X1 [K02968]
120117304: 40S ribosomal protein S20-2-like [K02969]
120135034: 40S ribosomal protein S20-2 [K02969]
120140509: 40S ribosomal protein S20-2 [K02969]
120166606: 40S ribosomal protein S20-2-like [K02969]
120204615: 40S ribosomal protein S20-2-like [K02969]
120205142: 40S ribosomal protein S20-2-like [K02969]
120209558: 40S ribosomal protein S20-2-like [K02969]
120198051: uncharacterized protein LOC120198051 isoform X1 [K02970]
120117539: 40S ribosomal protein S21-like [K02971]
120124615: 40S ribosomal protein S21-like [K02971]
120161589: 40S ribosomal protein S21-like [K02971]
120163271: 40S ribosomal protein S21-like [K02971]
120167195: 40S ribosomal protein S21-2-like [K02971]
120170628: 40S ribosomal protein S21-like [K02971]
120193813: 40S ribosomal protein S21-like [K02971]
120208958: 40S ribosomal protein S21-like [K02971]
120113800: 40S ribosomal protein S23-like [K02973]
120124007: 40S ribosomal protein S23-like [K02973]
120126059: 40S ribosomal protein S23 [K02973]
120129625: 40S ribosomal protein S23-like [K02973]
120135432: 40S ribosomal protein S23 [K02973]
120143792: 40S ribosomal protein S23-like [K02973]
120146057: 40S ribosomal protein S23 [K02973]
120165853: 40S ribosomal protein S23 [K02973]
120180811: 40S ribosomal protein S23 [K02973]
120180942: 40S ribosomal protein S23 [K02973]
120207513: 40S ribosomal protein S23-like [K02973]
120214180: 40S ribosomal protein S23 [K02973]
120219045: 40S ribosomal protein S23-like [K02973]
120151369: 40S ribosomal protein S24-1-like [K02974]
120154851: 40S ribosomal protein S24-1-like [K02974]
120157610: 40S ribosomal protein S24-1-like [K02974]
120161553: 40S ribosomal protein S24-1-like [K02974]
120162224: 40S ribosomal protein S24-1-like [K02974]
120164922: 40S ribosomal protein S24-1-like [K02974]
120164931: 40S ribosomal protein S24-1-like isoform X1 [K02974]
120174206: 40S ribosomal protein S24-1-like [K02974]
120177180: 40S ribosomal protein S24-1-like [K02974]
120184876: 40S ribosomal protein S24-1-like [K02974]
120189784: 40S ribosomal protein S24-1-like [K02974]
120191664: 40S ribosomal protein S24-1-like [K02974]
120198708: 40S ribosomal protein S24-1-like [K02974]
120213348: 40S ribosomal protein S24-1-like [K02974]
120213831: 40S ribosomal protein S24-1 [K02974]
120120496: 40S ribosomal protein S25-4-like [K02975]
120120656: 40S ribosomal protein S25-3-like [K02975]
120128149: 40S ribosomal protein S25-4-like [K02975]
120134758: 40S ribosomal protein S25-2 [K02975]
120151495: 40S ribosomal protein S25-2 [K02975]
120160456: 40S ribosomal protein S25-4-like [K02975]
120171401: 40S ribosomal protein S25-2-like [K02975]
120173034: 40S ribosomal protein S25-2-like [K02975]
120175685: 40S ribosomal protein S25-2-like [K02975]
120186491: 40S ribosomal protein S25-3-like [K02975]
120214746: 40S ribosomal protein S25-2-like [K02975]
120119517: 40S ribosomal protein S26-1-like [K02976]
120123536: 40S ribosomal protein S26-3-like [K02976]
120147149: 40S ribosomal protein S26-1-like [K02976]
120151314: 40S ribosomal protein S26-3-like [K02976]
120153944: 40S ribosomal protein S26-3-like isoform X1 [K02976]
120154497: 40S ribosomal protein S26-3-like [K02976]
120159025: uncharacterized protein LOC120159025 [K02976]
120159027: uncharacterized protein LOC120159027 [K02976]
120177694: 40S ribosomal protein S26-3-like [K02976]
120180576: 40S ribosomal protein S26-3-like [K02976]
120196127: 40S ribosomal protein S26-3-like [K02976]
120204126: 40S ribosomal protein S26-1-like [K02976]
120205097: 40S ribosomal protein S26-1-like [K02976]
120209579: 40S ribosomal protein S26-3-like [K02976]
120127374: ubiquitin-40S ribosomal protein S27a-like [K02977]
120133013: ubiquitin-40S ribosomal protein S27a-like [K02977]
120135363: ubiquitin-40S ribosomal protein S27a-like [K02977]
120136433: ubiquitin-40S ribosomal protein S27a-like [K02977]
120141258: ubiquitin-40S ribosomal protein S27a [K02977]
120169905: ubiquitin-40S ribosomal protein S27a-like [K02977]
120188553: ubiquitin-40S ribosomal protein S27a [K02977]
120205852: ubiquitin-40S ribosomal protein S27a-like [K02977]
120206194: ubiquitin-40S ribosomal protein S27a-like [K02977]
120114012: 40S ribosomal protein S27-2-like [K02978]
120117737: 40S ribosomal protein S27-2-like [K02978]
120126760: 40S ribosomal protein S27-2-like [K02978]
120130538: 40S ribosomal protein S27-2-like [K02978]
120152196: 40S ribosomal protein S27-2 [K02978]
120153170: 40S ribosomal protein S27-2 [K02978]
120153713: 40S ribosomal protein S27-2-like [K02978]
120161276: 40S ribosomal protein S27-2-like [K02978]
120161841: 40S ribosomal protein S27-2-like [K02978]
120162997: 40S ribosomal protein S27-2 [K02978]
120171170: 40S ribosomal protein S27-2-like [K02978]
120193803: 40S ribosomal protein S27-1-like [K02978]
120194230: 40S ribosomal protein S27-2-like [K02978]
120208974: 40S ribosomal protein S27-2-like [K02978]
120113640: 40S ribosomal protein S28 [K02979]
120116720: 40S ribosomal protein S28 [K02979]
120128415: 40S ribosomal protein S28-like [K02979]
120133582: 40S ribosomal protein S28-like [K02979]
120159789: 40S ribosomal protein S28 [K02979]
120162516: 40S ribosomal protein S28 [K02979]
120181090: 40S ribosomal protein S28 [K02979]
120200985: 40S ribosomal protein S28-like [K02979]
120202001: 40S ribosomal protein S28 [K02979]
120215422: 40S ribosomal protein S28-like [K02979]
120145533: 40S ribosomal protein S29-like [K02980]
120171523: 40S ribosomal protein S29-like [K02980]
120175638: 40S ribosomal protein S29-like isoform X1 [K02980]
120176021: 40S ribosomal protein S29-like [K02980]
120178113: 40S ribosomal protein S29-like [K02980]
120188387: 40S ribosomal protein S29-like [K02980]
120202224: 40S ribosomal protein S29-like isoform X1 [K02980]
120204943: 40S ribosomal protein S29-like isoform X1 [K02980]
120214891: 40S ribosomal protein S29-like [K02980]
120139379: 40S ribosomal protein S2-2-like [K02981]
120142771: 40S ribosomal protein S2-2-like [K02981]
120158832: 40S ribosomal protein S2-2-like [K02981]
120165046: 40S ribosomal protein S2-3-like [K02981]
120167980: 40S ribosomal protein S2-3-like [K02981]
120168840: 40S ribosomal protein S2-2-like [K02981]
120194948: 40S ribosomal protein S2-4-like [K02981]
120196413: 40S ribosomal protein S2-2-like [K02981]
rps3 (24143743): ribosomal protein S3 [K02982]
120117627: 40S ribosomal protein S30 [K02983]
120125485: 40S ribosomal protein S30 [K02983]
120137477: 40S ribosomal protein S30 [K02983]
120154628: 40S ribosomal protein S30 [K02983]
120154634: 40S ribosomal protein S30 [K02983]
120159619: 40S ribosomal protein S30-like [K02983]
120162500: 40S ribosomal protein S30 isoform X1 [K02983]
120166297: 40S ribosomal protein S30-like [K02983]
120182113: 40S ribosomal protein S30 [K02983]
120207328: 40S ribosomal protein S30-like [K02983]
120218811: 40S ribosomal protein S30 [K02983]
120115066: 40S ribosomal protein S3a-like [K02984]
120128405: 40S ribosomal protein S3a-like [K02984]
120134932: 40S ribosomal protein S3a-like [K02984]
120173416: 40S ribosomal protein S3a-like [K02984]
120175090: 40S ribosomal protein S3a-like [K02984]
120178339: 40S ribosomal protein S3a [K02984]
120184845: 40S ribosomal protein S3a-like [K02984]
120198717: 40S ribosomal protein S3a-like [K02984]
120213836: 40S ribosomal protein S3a-like [K02984]
120218272: 40S ribosomal protein S3a-like [K02984]
120114827: 40S ribosomal protein S3-3-like [K02985]
120132151: 40S ribosomal protein S3-3-like [K02985]
120149343: 40S ribosomal protein S3-3-like [K02985]
120167871: 40S ribosomal protein S3-3-like [K02985]
120209711: 40S ribosomal protein S3-3-like [K02985]
120211855: 40S ribosomal protein S3-3-like [K02985]
120218782: 40S ribosomal protein S3-3-like [K02985]
rps4 (24143776): ribosomal protein S4 [K02986]
120116017: 40S ribosomal protein S4-like [K02987]
120125036: 40S ribosomal protein S4-like [K02987]
120129098: 40S ribosomal protein S4-like [K02987]
120135730: 40S ribosomal protein S4-like [K02987]
120137321: 40S ribosomal protein S4-like [K02987]
120138694: 40S ribosomal protein S4-like [K02987]
120142662: 40S ribosomal protein S4 [K02987]
120148001: 40S ribosomal protein S4-like [K02987]
120150844: 40S ribosomal protein S4-like [K02987]
120176238: 40S ribosomal protein S4-like [K02987]
120204546: 40S ribosomal protein S4-like [K02987]
120212691: 40S ribosomal protein S4-like [K02987]
120214058: 40S ribosomal protein S4-like [K02987]
120121460: DNA ligase 1-like [K02988]
120123430: uncharacterized protein LOC120123430 [K02988]
120131800: 30S ribosomal protein S5-like [K02988]
120162490: LOW QUALITY PROTEIN: uncharacterized protein LOC120162490 [K02988]
120164493: uncharacterized protein LOC120164493 [K02988]
120207570: DNA ligase 1-like [K02988]
120214650: 30S ribosomal protein S5, chloroplastic-like [K02988]
120116784: 40S ribosomal protein S5-like [K02989]
120134230: 40S ribosomal protein S5 [K02989]
120135709: 40S ribosomal protein S5-like [K02989]
120135710: 40S ribosomal protein S5-like [K02989]
120159802: 40S ribosomal protein S5-like [K02989]
120188026: 40S ribosomal protein S5-like [K02989]
120200318: 40S ribosomal protein S5-like [K02989]
120200750: 40S ribosomal protein S5-like [K02989]
120205152: 40S ribosomal protein S5-like [K02989]
120154521: 30S ribosomal protein S6-like [K02990]
120180717: uncharacterized protein LOC120180717 [K02990]
120186909: 30S ribosomal protein S6 alpha, chloroplastic-like [K02990]
120199689: 30S ribosomal protein S6 alpha, chloroplastic-like [K02990]
120118908: 40S ribosomal protein S6 [K02991]
120119099: 40S ribosomal protein S6-like [K02991]
120122366: 40S ribosomal protein S6-like [K02991]
120123586: 40S ribosomal protein S6-like [K02991]
120141842: 40S ribosomal protein S6-like [K02991]
120149872: 40S ribosomal protein S6-like [K02991]
120165621: 40S ribosomal protein S6-like [K02991]
120173425: 40S ribosomal protein S6-like [K02991]
120178270: 40S ribosomal protein S6-like [K02991]
120195457: 40S ribosomal protein S6-like isoform X1 [K02991]
120215454: 40S ribosomal protein S6-like [K02991]
120215481: 40S ribosomal protein S6-like [K02991]
120216281: 40S ribosomal protein S6-like [K02991]
120161378: 30S ribosomal protein S7, chloroplastic [K02992]
120184465: ribosomal protein S7, mitochondrial [K02992]
rps7 (24143762): ribosomal protein S7 [K02992]
120118257: 40S ribosomal protein S7-like [K02993]
120128238: 40S ribosomal protein S7-like [K02993]
120140438: 40S ribosomal protein S7-like [K02993]
120166547: 40S ribosomal protein S7-like [K02993]
120181918: 40S ribosomal protein S7-like [K02993]
120184137: 40S ribosomal protein S7-like [K02993]
120186727: 40S ribosomal protein S7-1-like [K02993]
120192178: 40S ribosomal protein S7-like [K02993]
120204602: 40S ribosomal protein S7-like [K02993]
120206653: 40S ribosomal protein S7-like [K02993]
120209380: 40S ribosomal protein S7 [K02993]
120210665: 40S ribosomal protein S7-like [K02993]
rps8 (24143740): ribosomal protein S8 [K02994]
120115944: 40S ribosomal protein S8-like [K02995]
120116825: 40S ribosomal protein S8-like [K02995]
120123313: 40S ribosomal protein S8-like [K02995]
120129830: 40S ribosomal protein S8-like [K02995]
120136738: 40S ribosomal protein S8-like [K02995]
120161811: 40S ribosomal protein S8-like [K02995]
120170343: 40S ribosomal protein S8-like isoform X1 [K02995]
120172446: 40S ribosomal protein S8-like isoform X1 [K02995]
120179879: 40S ribosomal protein S8-like [K02995]
120189050: 40S ribosomal protein S8-like [K02995]
120189271: 40S ribosomal protein S8-like [K02995]
120197964: 40S ribosomal protein S8-like [K02995]
120205279: 40S ribosomal protein S8 [K02995]
120210524: 40S ribosomal protein S8-like [K02995]
120130232: 30S ribosomal protein S9, mitochondrial-like [K02996]
120198962: 30S ribosomal protein S9, chloroplastic-like [K02996]
120206063: 30S ribosomal protein S9, chloroplastic-like [K02996]
120125408: 40S ribosomal protein S9-2-like [K02997]
120137679: 40S ribosomal protein S9-2-like [K02997]
120140213: 40S ribosomal protein S9-2-like [K02997]
120140862: 40S ribosomal protein S9-2-like [K02997]
120157318: 40S ribosomal protein S9-2 [K02997]
120159437: 40S ribosomal protein S9-2-like [K02997]
120171995: 40S ribosomal protein S9-2-like [K02997]
120185656: 40S ribosomal protein S9-2-like [K02997]
120187852: 40S ribosomal protein S9-2-like [K02997]
120195729: 40S ribosomal protein S9-2-like [K02997]
120212913: 40S ribosomal protein S9-2-like [K02997]
120121234: 40S ribosomal protein SA-like [K02998]
120137575: 40S ribosomal protein SA-like [K02998]
120164444: 40S ribosomal protein SA-like [K02998]
120165251: 40S ribosomal protein SA-like isoform X1 [K02998]
120170017: 40S ribosomal protein SA-like [K02998]
120179671: 40S ribosomal protein Sa-2-like [K02998]
120184484: 40S ribosomal protein SA-like [K02998]
120188104: 40S ribosomal protein SA-like [K02998]
120210296: 40S ribosomal protein SA-like [K02998]
120217764: 40S ribosomal protein SA-like [K02998]
120139934: guanine nucleotide-binding protein subunit beta-like protein [K14753]
120140049: guanine nucleotide-binding protein subunit beta-like protein [K14753]
120167054: guanine nucleotide-binding protein subunit beta-like protein [K14753]
120185031: guanine nucleotide-binding protein subunit beta-like protein [K14753]
120186701: guanine nucleotide-binding protein subunit beta-like protein [K14753]
120200910: guanine nucleotide-binding protein subunit beta-like protein [K14753]
120166848: peptidyl-tRNA hydrolase ICT1, mitochondrial-like [K15033; EC 3.1.1.29]
120174358: peptidyl-tRNA hydrolase ICT1, mitochondrial-like [K15033; EC 3.1.1.29]
120142913: uncharacterized protein LOC120142913 [K17402]
120116231: LOW QUALITY PROTEIN: 28S ribosomal protein S29, mitochondrial-like [K17408]
120170683: uncharacterized protein LOC120170683 [K17408]
120196532: uncharacterized protein LOC120196532 [K17411]
120206912: uncharacterized protein LOC120206912 [K17411]
120212086: uncharacterized protein LOC120212086 [K17411]
120120501: uncharacterized protein LOC120120501 [K17413]
120129170: uncharacterized protein LOC120129170 [K17413]
120130089: 39S ribosomal protein L41-A, mitochondrial-like [K17422]
120180198: 39S ribosomal protein L41-A, mitochondrial-like [K17422]
120210942: 39S ribosomal protein L41-A, mitochondrial-like [K17422]
120139611: 54S ribosomal protein L51, mitochondrial-like [K17424]
120212692: 54S ribosomal protein L51, mitochondrial-like [K17424]
120116175: 39S ribosomal protein L45, mitochondrial isoform X1 [K17426]
120144558: 39S ribosomal protein L45, mitochondrial-like [K17426]
120121187: 39S ribosomal protein L46, mitochondrial-like [K17427]
120161142: 54S ribosomal protein L17, mitochondrial-like [K17427]
120182822: 54S ribosomal protein L17, mitochondrial-like [K17427]
120199393: 54S ribosomal protein L17, mitochondrial-like isoform X1 [K17427]
120144354: 39S ribosomal protein L47, mitochondrial-like [K17428]
120147428: 39S ribosomal protein L47, mitochondrial-like isoform X1 [K17428]
120179025: 39S ribosomal protein L47, mitochondrial-like isoform X1 [K17428]
120209314: uncharacterized protein LOC120209314 [K17434]
120215488: uncharacterized protein LOC120215488 [K17434]
120218638: uncharacterized protein LOC120218638 [K17434]
120125280: 54S ribosomal protein L37, mitochondrial-like [K17435]
120205618: 54S ribosomal protein L37, mitochondrial-like [K17435]
120139137: 30S ribosomal protein 3, chloroplastic-like [K19032]
120158873: 30S ribosomal protein 3-1, chloroplastic-like [K19032]
120169016: 30S ribosomal protein 3-1, chloroplastic-like [K19032]
120178831: 30S ribosomal protein 3-1, chloroplastic-like [K19032]
120196414: 30S ribosomal protein 3-2, chloroplastic-like [K19032]
120210682: 30S ribosomal protein 3-1, chloroplastic-like [K19032]
120212064: 30S ribosomal protein 3-2, chloroplastic-like [K19032]
120126057: 30S ribosomal protein S31, chloroplastic-like [K19033]
120179285: 30S ribosomal protein S31, mitochondrial-like [K19033]
120201035: 30S ribosomal protein S31, chloroplastic-like [K19033]
120211370: 30S ribosomal protein S31, mitochondrial-like [K19033]
120153889: 50S ribosomal protein 5, chloroplastic-like [K19034]
120155647: 50S ribosomal protein 5 alpha, chloroplastic-like [K19034]
120198144: 50S ribosomal protein 5 alpha, chloroplastic isoform X1 [K19034]
120191462: 50S ribosomal protein 6, chloroplastic [K19035]
120115096: LOW QUALITY PROTEIN: protein GAMETE CELL DEFECTIVE 1, mitochondrial-like [K27351]
120128373: protein GAMETE CELL DEFECTIVE 1, mitochondrial-like [K27351]

This pathway is Ribosome - Hibiscus syriacus (Rose-of-Sharon).
KEGG pathway hsyr03010
